Complex: Predicted complex HGSNAT-NRN1-ZDHHC7
Organism: Homo sapiens
Complex Portal accession: CPX-16427

Components:
- HGSNAT (Heparan-alpha-glucosaminide N-acetyltransferase, UniProt Q68CP4)
- NRN1 (Neuritin, UniProt Q9NPD7)
- ZDHHC7 (Palmitoyltransferase ZDHHC7, UniProt Q9NXF8)

hu.MAP: huMAP3_06072.1
Evidence: machine learning method evidence used in automatic assertion (ECO:0008004)